EMBL GEMs Methylosarcina fibrata AML C10: Glycerophospholipid metabolism
Organism: Methylosarcina fibrata AML C10
142 reactions and 23 genes.
The model file names no subsystems; reactions are grouped by the subsystem or pathway that their identifiers have in BiGG, VMH, KEGG or MetaCyc, so a group may be only a fragment of its pathway.

1. Acyl-(acyl carrier protein):phosphate acyltransferase (C12:0)
   Dodecanoyl-ACP (n-C12:0ACP) + H+ + Phosphate → Acyl carrier protein + Dodecanoly-phosphate (n-C12:0)  (cytosol)
   Genes: WP_085984331.1 or (WP_014148504.1 and WP_085984331.1)

2. Acyl-phosphate:glycerol-3-phosphate acyltransferase (C12:0)
   Dodecanoly-phosphate (n-C12:0) + Glycerol 3-phosphate → 1-dodecanoyl-sn-glycerol 3-phosphate + H+ + Phosphate  (cytosol)
   Genes: WP_020565446.1

3. 1-tetradecanoyl-sn-glycerol 3-phosphate O-acyltransferase (n-C12:0), EC 2.3.1.51
   1-dodecanoyl-sn-glycerol 3-phosphate + Dodecanoyl-ACP (n-C12:0ACP) → Acyl carrier protein + 1,2-didodecanoyl-sn-glycerol 3-phosphate  (cytosol)
   Genes: WP_020561692.1 or WP_020562349.1

4. CDP-diacylglycerol synthetase (n-C12:0), EC 2.7.7.41
   CTP + H+ + 1,2-didodecanoyl-sn-glycerol 3-phosphate → CDP-1,2-didodecanoylglycerol + Diphosphate  (cytosol)
   Genes: WP_020561804.1 or WP_020563790.1

5. Phosphatidylglycerol synthase (n-C12:0), EC 2.7.8.5
   CDP-1,2-didodecanoylglycerol + Glycerol 3-phosphate → CMP + H+ + Phosphatidylglycerophosphate (didodecanoyl, n-C12:0)  (cytosol)
   Genes: WP_020562918.1

6. Phosphatidylglycerol phosphate phosphatase (n-C14:0), EC 3.1.3.27
   H2O + Phosphatidylglycerophosphate (didodecanoyl, n-C12:0) → Phosphatidylglycerol (didodecanoyl, n-C12:0) + Phosphate  (cytosol)
   Genes: WP_020561604.1

7. Phosphatidylserine syntase (n-C12:0), EC 2.7.8.8
   CDP-1,2-didodecanoylglycerol + L-Serine → CMP + H+ + Phosphatidylserine (didodecanoyl, n-C12:0)  (cytosol)
   Genes: WP_020565659.1

8. Phosphatidylserine decarboxylase (n-C12:0), EC 4.1.1.65
   H+ + Phosphatidylserine (didodecanoyl, n-C12:0) → CO2 + Phosphatidylethanolamine (didodecanoyl, n-C12:0)  (cytosol)
   Genes: WP_020565253.1

9. Phosphatidate phosphatase (n-C12:0)
   H2O + 1,2-didodecanoyl-sn-glycerol 3-phosphate → 1,2-Diacyl-sn-glycerol (didodecanoyl, n-C12:0) + Phosphate  (cytosol)

10. Diacylglycerol kinase (n-C12:0)
   1,2-Diacyl-sn-glycerol (didodecanoyl, n-C12:0) + ATP → ADP + H+ + 1,2-didodecanoyl-sn-glycerol 3-phosphate  (cytosol)
   Genes: WP_020565189.1 or WP_026223695.1

11. Acylphosphatase (C12:0)
   Dodecanoly-phosphate (n-C12:0) + H2O → Dodecanoate (n-C12:0) + 2 H+ + Phosphate  (cytosol)
   Genes: WP_020563806.1

12. 2-acyl-glycerophospho-ethanolamine acyltransferase (n-C12:0)
   2-Acyl-sn-glycero-3-phosphoethanolamine (n-C12:0) + ATP + Dodecanoate (n-C12:0) → AMP + Phosphatidylethanolamine (didodecanoyl, n-C12:0) + Diphosphate  (cytosol)
   Genes: WP_020561803.1 or WP_020561806.1

13. 2-acyl-glycerophospho-glycerol acyltransferase (n-C12:0)
   2-Acyl-sn-glycero-3-phosphoglycerol (n-C12:0) + ATP + Dodecanoate (n-C12:0) → AMP + Phosphatidylglycerol (didodecanoyl, n-C12:0) + Diphosphate  (cytosol)
   Genes: WP_020561803.1 or WP_020561806.1

14. Acyl-(acyl carrier protein):phosphate acyltransferase (C14:0)
   H+ + Myristoyl-ACP (n-C14:0ACP) + Phosphate → Acyl carrier protein + Tetradecanoyl-phosphate (n-C14:0)  (cytosol)
   Genes: WP_085984331.1 or (WP_014148504.1 and WP_085984331.1)

15. Acyl-phosphate:glycerol-3-phosphate acyltransferase (C14:0)
   Glycerol 3-phosphate + Tetradecanoyl-phosphate (n-C14:0) → 1-tetradecanoyl-sn-glycerol 3-phosphate + H+ + Phosphate  (cytosol)
   Genes: WP_020565446.1

16. 1-tetradecanoyl-sn-glycerol 3-phosphate O-acyltransferase (n-C14:0), EC 2.3.1.51
   1-tetradecanoyl-sn-glycerol 3-phosphate + Myristoyl-ACP (n-C14:0ACP) → Acyl carrier protein + 1,2-ditetradecanoyl-sn-glycerol 3-phosphate  (cytosol)
   Genes: WP_020561692.1 or WP_020562349.1

17. CDP-diacylglycerol synthetase (n-C14:0), EC 2.7.7.41
   CTP + H+ + 1,2-ditetradecanoyl-sn-glycerol 3-phosphate → CDP-1,2-ditetradecanoylglycerol + Diphosphate  (cytosol)
   Genes: WP_020561804.1 or WP_020563790.1

18. Phosphatidylglycerol synthase (n-C14:0)
   CDP-1,2-ditetradecanoylglycerol + Glycerol 3-phosphate → CMP + H+ + Phosphatidylglycerophosphate (ditetradecanoyl, n-C14:0)  (cytosol)
   Genes: WP_020562918.1

19. Phosphatidylglycerol phosphate phosphatase (n-C14:0)
   H2O + Phosphatidylglycerophosphate (ditetradecanoyl, n-C14:0) → Phosphatidylglycerol (ditetradecanoyl, n-C14:0) + Phosphate  (cytosol)
   Genes: WP_020561604.1

20. Phosphatidate phosphatase (n-C14:0)
   H2O + 1,2-ditetradecanoyl-sn-glycerol 3-phosphate → 1,2-Diacyl-sn-glycerol (ditetradecanoyl, n-C14:0) + Phosphate  (cytosol)

21. Diacylglycerol kinase (n-C14:0)
   1,2-Diacyl-sn-glycerol (ditetradecanoyl, n-C14:0) + ATP → ADP + H+ + 1,2-ditetradecanoyl-sn-glycerol 3-phosphate  (cytosol)
   Genes: WP_020565189.1 or WP_026223695.1

22. Acylphosphatase (C14:0)
   H2O + Tetradecanoyl-phosphate (n-C14:0) → 2 H+ + Phosphate + Tetradecanoate (n-C14:0)  (cytosol)
   Genes: WP_020563806.1

23. 2-acyl-glycerophospho-ethanolamine acyltransferase (n-C14:0)
   2-Acyl-sn-glycero-3-phosphoethanolamine (n-C14:0) + ATP + Tetradecanoate (n-C14:0) → AMP + Phosphatidylethanolamine (ditetradecanoyl, n-C14:0) + Diphosphate  (cytosol)
   Genes: WP_020561803.1 or WP_020561806.1

24. 2-acyl-glycerophospho-glycerol acyltransferase (n-C14:0)
   2-Acyl-sn-glycero-3-phosphoglycerol (n-C14:0) + ATP + Tetradecanoate (n-C14:0) → AMP + Phosphatidylglycerol (ditetradecanoyl, n-C14:0) + Diphosphate  (cytosol)
   Genes: WP_020561803.1 or WP_020561806.1

25. Acyl-(acyl carrier protein):phosphate acyltransferase (C14:1)
   H+ + Phosphate + Cis-tetradec-7-enoyl-[acyl-carrier protein] (n-C14:1) → Acyl carrier protein + Tetradecanoyl-phosphate (n-C14:1)  (cytosol)
   Genes: WP_085984331.1 or (WP_014148504.1 and WP_085984331.1)

26. Acyl-phosphate:glycerol-3-phosphate acyltransferase (C14:1)
   Glycerol 3-phosphate + Tetradecanoyl-phosphate (n-C14:1) → 1-tetradec-7-enoyl-sn-glycerol 3-phosphate + H+ + Phosphate  (cytosol)
   Genes: WP_020565446.1

27. 1-tetradec-7-enoyl-sn-glycerol 3-phosphate O-acyltransferase (n-C14:1), EC 2.3.1.51
   1-tetradec-7-enoyl-sn-glycerol 3-phosphate + Cis-tetradec-7-enoyl-[acyl-carrier protein] (n-C14:1) → Acyl carrier protein + 1,2-ditetradec-7-enoyl-sn-glycerol 3-phosphate  (cytosol)
   Genes: WP_020562349.1

28. CDP-diacylglycerol synthetase (n-C14:1), EC 2.7.7.41
   CTP + H+ + 1,2-ditetradec-7-enoyl-sn-glycerol 3-phosphate → CDP-1,2-ditetradec-7-enoylglycerol + Diphosphate  (cytosol)
   Genes: WP_020561804.1 or WP_020563790.1

29. Phosphatidylglycerol synthase (n-C14:1)
   CDP-1,2-ditetradec-7-enoylglycerol + Glycerol 3-phosphate → CMP + H+ + Phosphatidylglycerophosphate (ditetradec-7-enoyl, n-C14:1)  (cytosol)
   Genes: WP_020562918.1

30. Phosphatidylglycerol phosphate phosphatase (n-C14:1)
   H2O + Phosphatidylglycerophosphate (ditetradec-7-enoyl, n-C14:1) → Phosphatidylglycerol (ditetradec-7-enoyl, n-C14:1) + Phosphate  (cytosol)
   Genes: WP_020561604.1

31. Acylphosphatase (C14:1)
   H2O + Tetradecanoyl-phosphate (n-C14:1) → 2 H+ + Phosphate + Tetradecenoate (n-C14:1)  (cytosol)
   Genes: WP_020563806.1

32. 2-acyl-glycerophospho-ethanolamine acyltransferase (n-C14:1)
   2-Acyl-sn-glycero-3-phosphoethanolamine (n-C14:1) + ATP + Tetradecenoate (n-C14:1) → AMP + Phosphatidylethanolamine (ditetradec-7-enoyl, n-C14:1) + Diphosphate  (cytosol)
   Genes: WP_020561803.1 or WP_020561806.1

33. 2-acyl-glycerophospho-glycerol acyltransferase (n-C14:1)
   2-Acyl-sn-glycero-3-phosphoglycerol (n-C14:1) + ATP + Tetradecenoate (n-C14:1) → AMP + Phosphatidylglycerol (ditetradec-7-enoyl, n-C14:1) + Diphosphate  (cytosol)
   Genes: WP_020561803.1 or WP_020561806.1

34. Acyl-(acyl carrier protein):phosphate acyltransferase (C16:0)
   H+ + Palmitoyl-ACP (n-C16:0ACP) + Phosphate → Acyl carrier protein + Hexadecanoyl-phosphate (n-C16:0)  (cytosol)
   Genes: WP_085984331.1 or (WP_014148504.1 and WP_085984331.1)

35. Acyl-phosphate:glycerol-3-phosphate acyltransferase (C16:0)
   Glycerol 3-phosphate + Hexadecanoyl-phosphate (n-C16:0) → 1-hexadecanoyl-sn-glycerol 3-phosphate + H+ + Phosphate  (cytosol)
   Genes: WP_020565446.1

36. 1-hexadecanoyl-sn-glycerol 3-phosphate O-acyltransferase (n-C16:0), EC 2.3.1.51
   1-hexadecanoyl-sn-glycerol 3-phosphate + Palmitoyl-ACP (n-C16:0ACP) → Acyl carrier protein + 1,2-dihexadecanoyl-sn-glycerol 3-phosphate  (cytosol)
   Genes: WP_020561692.1 or WP_020561803.1 or WP_020562349.1

37. CDP-diacylglycerol synthetase (n-C16:0), EC 2.7.7.41
   CTP + H+ + 1,2-dihexadecanoyl-sn-glycerol 3-phosphate → CDP-1,2-dihexadecanoylglycerol + Diphosphate  (cytosol)
   Genes: WP_020561804.1 or WP_020563790.1

38. CDPPT160
   CDP-1,2-dihexadecanoylglycerol + Myo-Inositol → CMP + H+ + Phosphatidyl 1D myo inositol  (cytosol)

39. Phosphatidylglycerol synthase (n-C16:0), EC 2.7.8.5
   CDP-1,2-dihexadecanoylglycerol + Glycerol 3-phosphate → CMP + H+ + Phosphatidylglycerophosphate (dihexadecanoyl, n-C16:0)  (cytosol)
   Genes: WP_020562918.1

40. Phosphatidylglycerol phosphate phosphatase (n-C16:0), EC 3.1.3.27
   H2O + Phosphatidylglycerophosphate (dihexadecanoyl, n-C16:0) → Phosphatidylglycerol (dihexadecanoyl, n-C16:0) + Phosphate  (cytosol)
   Genes: WP_020561604.1

41. Phosphatidylserine syntase (n-C16:0), EC 2.7.8.8
   CDP-1,2-dihexadecanoylglycerol + L-Serine → CMP + H+ + Phosphatidylserine (dihexadecanoyl, n-C16:0)  (cytosol)
   Genes: WP_020565659.1

42. Phosphatidylserine decarboxylase (n-C16:0), EC 4.1.1.65
   H+ + Phosphatidylserine (dihexadecanoyl, n-C16:0) → CO2 + Phosphatidylethanolamine (dihexadecanoyl, n-C16:0)  (cytosol)
   Genes: WP_020565253.1

43. Acylphosphatase (C16:0)
   H2O + Hexadecanoyl-phosphate (n-C16:0) → 2 H+ + Hexadecanoate (n-C16:0) + Phosphate  (cytosol)
   Genes: WP_020563806.1

44. 2-acyl-glycerophospho-ethanolamine acyltransferase (n-C16:0), EC 2.3.1.40
   2-Acyl-sn-glycero-3-phosphoethanolamine (n-C16:0) + ATP + Hexadecanoate (n-C16:0) → AMP + Phosphatidylethanolamine (dihexadecanoyl, n-C16:0) + Diphosphate  (cytosol)
   Genes: WP_020561803.1 or WP_020561806.1

45. 2-acyl-glycerophospho-glycerol acyltransferase (n-C16:0)
   2-Acyl-sn-glycero-3-phosphoglycerol (n-C16:0) + ATP + Hexadecanoate (n-C16:0) → AMP + Phosphatidylglycerol (dihexadecanoyl, n-C16:0) + Diphosphate  (cytosol)
   Genes: WP_020561803.1 or WP_020561806.1

46. Acyl-(acyl carrier protein):phosphate acyltransferase (C16:1)
   H+ + Cis-hexadec-9-enoyl-[acyl-carrier protein] (n-C16:1) + Phosphate → Acyl carrier protein + Hexadecanoyl-phosphate (n-C16:1)  (cytosol)
   Genes: WP_085984331.1 or (WP_014148504.1 and WP_085984331.1)

47. Acyl-phosphate:glycerol-3-phosphate acyltransferase (C16:1)
   Glycerol 3-phosphate + Hexadecanoyl-phosphate (n-C16:1) → 1-hexadec-9-enoyl-sn-glycerol 3-phosphate + H+ + Phosphate  (cytosol)
   Genes: WP_020565446.1

48. 1-hexadec-7-enoyl-sn-glycerol 3-phosphate O-acyltransferase (n-C16:1), EC 2.3.1.51
   1-hexadec-9-enoyl-sn-glycerol 3-phosphate + Cis-hexadec-9-enoyl-[acyl-carrier protein] (n-C16:1) → Acyl carrier protein + 1,2-dihexadec-9-enoyl-sn-glycerol 3-phosphate  (cytosol)
   Genes: WP_020561692.1 or WP_020562349.1

49. CDP-diacylglycerol synthetase (n-C16:1), EC 2.7.7.41
   CTP + H+ + 1,2-dihexadec-9-enoyl-sn-glycerol 3-phosphate → CDP-1,2-dihexadec-9-enoylglycerol + Diphosphate  (cytosol)
   Genes: WP_020561804.1 or WP_020563790.1

50. Phosphatidylglycerol synthase (n-C16:1), EC 2.7.8.5
   CDP-1,2-dihexadec-9-enoylglycerol + Glycerol 3-phosphate → CMP + H+ + Phosphatidylglycerophosphate (dihexadec-9-enoyl, n-C16:1)  (cytosol)
   Genes: WP_020562918.1

51. Phosphatidylglycerol phosphate phosphatase (n-C16:1), EC 3.1.3.27
   H2O + Phosphatidylglycerophosphate (dihexadec-9-enoyl, n-C16:1) → Phosphatidylglycerol (dihexadec-9-enoyl, n-C16:1) + Phosphate  (cytosol)
   Genes: WP_020561604.1

52. Phosphatidylserine syntase (n-C16:1), EC 2.7.8.8
   CDP-1,2-dihexadec-9-enoylglycerol + L-Serine → CMP + H+ + Phosphatidylserine (dihexadec-9-enoyl, n-C16:1)  (cytosol)
   Genes: WP_020565659.1

53. Phosphatidylserine decarboxylase (n-C16:1), EC 4.1.1.65
   H+ + Phosphatidylserine (dihexadec-9-enoyl, n-C16:1) → CO2 + Phosphatidylethanolamine (dihexadec-9enoyl, n-C16:1)  (cytosol)
   Genes: WP_020565253.1

54. Acylphosphatase (C16:1)
   H2O + Hexadecanoyl-phosphate (n-C16:1) → 2 H+ + Hexadecenoate (n-C16:1) + Phosphate  (cytosol)
   Genes: WP_020563806.1

55. 2-acyl-glycerophospho-ethanolamine acyltransferase (n-C16:1)
   2-Acyl-sn-glycero-3-phosphoethanolamine (n-C16:1) + ATP + Hexadecenoate (n-C16:1) → AMP + Phosphatidylethanolamine (dihexadec-9enoyl, n-C16:1) + Diphosphate  (cytosol)
   Genes: WP_020561803.1 or WP_020561806.1

56. 2-acyl-glycerophospho-glycerol acyltransferase (n-C16:1)
   2-Acyl-sn-glycero-3-phosphoglycerol (n-C16:1) + ATP + Hexadecenoate (n-C16:1) → AMP + Phosphatidylglycerol (dihexadec-9-enoyl, n-C16:1) + Diphosphate  (cytosol)
   Genes: WP_020561803.1 or WP_020561806.1

57. Acyl-(acyl carrier protein):phosphate acyltransferase (C18:0)
   H+ + Octadecanoyl-ACP (n-C18:0ACP) + Phosphate → Acyl carrier protein + Octadecanoyl-phosphate (n-C18:0)  (cytosol)
   Genes: WP_085984331.1 or (WP_014148504.1 and WP_085984331.1)

58. Acyl-phosphate:glycerol-3-phosphate acyltransferase (C18:0)
   Glycerol 3-phosphate + Octadecanoyl-phosphate (n-C18:0) → 1-octadecanoyl-sn-glycerol 3-phosphate + H+ + Phosphate  (cytosol)
   Genes: WP_020565446.1

59. 1-octadecanoyl-sn-glycerol 3-phosphate O-acyltransferase (n-C18:0), EC 2.3.1.51
   1-octadecanoyl-sn-glycerol 3-phosphate + Octadecanoyl-ACP (n-C18:0ACP) → Acyl carrier protein + 1,2-dioctadecanoyl-sn-glycerol 3-phosphate  (cytosol)
   Genes: WP_020561692.1 or WP_020562349.1

60. CDP-diacylglycerol synthetase (n-C18:0), EC 2.7.7.41
   CTP + H+ + 1,2-dioctadecanoyl-sn-glycerol 3-phosphate → CDP-1,2-dioctadecanoylglycerol + Diphosphate  (cytosol)
   Genes: WP_020561804.1 or WP_020563790.1

61. Phosphatidylglycerol synthase (n-C18:0), EC 2.7.8.5
   CDP-1,2-dioctadecanoylglycerol + Glycerol 3-phosphate → CMP + H+ + Phosphatidylglycerophosphate (dioctadecanoyl, n-C18:0)  (cytosol)
   Genes: WP_020562918.1

62. Phosphatidylglycerol phosphate phosphatase (n-C18:0), EC 3.1.3.27
   H2O + Phosphatidylglycerophosphate (dioctadecanoyl, n-C18:0) → Phosphatidylglycerol (dioctadecanoyl, n-C18:0) + Phosphate  (cytosol)
   Genes: WP_020561604.1

63. Phosphatidylserine syntase (n-C18:0), EC 2.7.8.8
   CDP-1,2-dioctadecanoylglycerol + L-Serine → CMP + H+ + Phosphatidylserine (dioctadecanoyl, n-C18:0)  (cytosol)
   Genes: WP_020565659.1

64. Phosphatidylserine decarboxylase (n-C18:0), EC 4.1.1.65
   H+ + Phosphatidylserine (dioctadecanoyl, n-C18:0) → CO2 + Phosphatidylethanolamine (dioctadecanoyl, n-C18:0)  (cytosol)
   Genes: WP_020565253.1

65. Phosphatidate phosphatase (n-C18:0)
   H2O + 1,2-dioctadecanoyl-sn-glycerol 3-phosphate → 1,2-Diacyl-sn-glycerol (dioctadecanoyl, n-C18:0) + Phosphate  (cytosol)

66. Diacylglycerol kinase (n-C18:0)
   1,2-Diacyl-sn-glycerol (dioctadecanoyl, n-C18:0) + ATP → ADP + H+ + 1,2-dioctadecanoyl-sn-glycerol 3-phosphate  (cytosol)
   Genes: WP_020565189.1 or WP_026223695.1

67. Acylphosphatase (C18:0)
   H2O + Octadecanoyl-phosphate (n-C18:0) → 2 H+ + Octadecanoate (n-C18:0) + Phosphate  (cytosol)
   Genes: WP_020563806.1

68. 2-acyl-glycerophospho-ethanolamine acyltransferase (n-C18:0), EC 2.3.1.40
   2-Acyl-sn-glycero-3-phosphoethanolamine (n-C18:0) + ATP + Octadecanoate (n-C18:0) → AMP + Phosphatidylethanolamine (dioctadecanoyl, n-C18:0) + Diphosphate  (cytosol)
   Genes: WP_020561803.1 or WP_020561806.1

69. 2-acyl-glycerophospho-glycerol acyltransferase (n-C18:0)
   2-Acyl-sn-glycero-3-phosphoglycerol (n-C18:0) + ATP + Octadecanoate (n-C18:0) → AMP + Phosphatidylglycerol (dioctadecanoyl, n-C18:0) + Diphosphate  (cytosol)
   Genes: WP_020561803.1 or WP_020561806.1

70. Acyl-(acyl carrier protein):phosphate acyltransferase (C18:1)
   H+ + Cis-octadec-11-enoyl-[acyl-carrier protein] (n-C18:1) + Phosphate → Acyl carrier protein + Octadecanoyl-phosphate (n-C18:1)  (cytosol)
   Genes: WP_085984331.1 or (WP_014148504.1 and WP_085984331.1)

71. Acyl-phosphate:glycerol-3-phosphate acyltransferase (C18:1)
   Glycerol 3-phosphate + Octadecanoyl-phosphate (n-C18:1) → 1-octadec-11-enoyl-sn-glycerol 3-phosphate + H+ + Phosphate  (cytosol)
   Genes: WP_020565446.1

72. 1-octadec-7-enoyl-sn-glycerol 3-phosphate O-acyltransferase (n-C18:1), EC 2.3.1.51
   1-octadec-11-enoyl-sn-glycerol 3-phosphate + Cis-octadec-11-enoyl-[acyl-carrier protein] (n-C18:1) → Acyl carrier protein + 1,2-dioctadec-11-enoyl-sn-glycerol 3-phosphate  (cytosol)
   Genes: WP_020561692.1 or WP_020562349.1

73. CDP-diacylglycerol synthetase (n-C18:1), EC 2.7.7.41
   CTP + H+ + 1,2-dioctadec-11-enoyl-sn-glycerol 3-phosphate → CDP-1,2-dioctadec-11-enoylglycerol + Diphosphate  (cytosol)
   Genes: WP_020561804.1 or WP_020563790.1

74. Phosphatidylglycerol synthase (n-C18:1), EC 2.7.8.5
   CDP-1,2-dioctadec-11-enoylglycerol + Glycerol 3-phosphate → CMP + H+ + Phosphatidylglycerophosphate (dioctadec-11-enoyl, n-C18:1)  (cytosol)
   Genes: WP_020562918.1

75. Phosphatidylglycerol phosphate phosphatase (n-C18:1), EC 3.1.3.27
   H2O + Phosphatidylglycerophosphate (dioctadec-11-enoyl, n-C18:1) → Phosphatidylglycerol (dioctadec-11-enoyl, n-C18:1) + Phosphate  (cytosol)
   Genes: WP_020561604.1

76. Phosphatidylserine syntase (n-C18:1), EC 2.7.8.8
   CDP-1,2-dioctadec-11-enoylglycerol + L-Serine → CMP + H+ + Phosphatidylserine (dioctadec-11-enoyl, n-C18:1)  (cytosol)
   Genes: WP_020565659.1

77. Phosphatidylserine decarboxylase (n-C18:1), EC 4.1.1.65
   H+ + Phosphatidylserine (dioctadec-11-enoyl, n-C18:1) → CO2 + Phosphatidylethanolamine (dioctadec-11-enoyl, n-C18:1)  (cytosol)
   Genes: WP_020565253.1

78. Phosphatidate phosphatase (n-C18:1)
   H2O + 1,2-dioctadec-11-enoyl-sn-glycerol 3-phosphate → 1,2-Diacyl-sn-glycerol (dioctadec-11-enoyl, n-C18:1) + Phosphate  (cytosol)

79. Diacylglycerol kinase (n-C18:1)
   1,2-Diacyl-sn-glycerol (dioctadec-11-enoyl, n-C18:1) + ATP → ADP + H+ + 1,2-dioctadec-11-enoyl-sn-glycerol 3-phosphate  (cytosol)
   Genes: WP_020565189.1 or WP_026223695.1

80. Acylphosphatase (C18:1)
   H2O + Octadecanoyl-phosphate (n-C18:1) → 2 H+ + Octadecenoate (n-C18:1) + Phosphate  (cytosol)
   Genes: WP_020563806.1

81. 2-acyl-glycerophospho-ethanolamine acyltransferase (n-C18:1)
   2-Acyl-sn-glycero-3-phosphoethanolamine (n-C18:1) + ATP + Octadecenoate (n-C18:1) → AMP + Phosphatidylethanolamine (dioctadec-11-enoyl, n-C18:1) + Diphosphate  (cytosol)
   Genes: WP_020561803.1 or WP_020561806.1

82. 2-acyl-glycerophospho-glycerol acyltransferase (n-C18:1)
   2-Acyl-sn-glycero-3-phosphoglycerol (n-C18:1) + ATP + Octadecenoate (n-C18:1) → AMP + Phosphatidylglycerol (dioctadec-11-enoyl, n-C18:1) + Diphosphate  (cytosol)
   Genes: WP_020561803.1 or WP_020561806.1

83. Diacylglycerol kinase (n-C14:1)
   1,2-Diacyl-sn-glycerol (ditetradec-7-enoyl, n-C14:1) + ATP → ADP + H+ + 1,2-ditetradec-7-enoyl-sn-glycerol 3-phosphate  (cytosol)
   Genes: WP_020565189.1 or WP_026223695.1

84. Diacylglycerol kinase (n-C16:0), EC 2.7.1.107
   1,2-Diacyl-sn-glycerol (dihexadecanoyl, n-C16:0) + ATP → ADP + H+ + 1,2-dihexadecanoyl-sn-glycerol 3-phosphate  (cytosol)
   Genes: WP_020565189.1 or WP_026223695.1

85. Glycerophosphodiester phosphodiesterase (Glycerophosphoglycerol), EC 3.1.4.46
   Glycerophosphoglycerol + H2O → Glycerol + Glycerol 3-phosphate + H+  (cytosol)
   Genes: WP_020564652.1 or WP_020565587.1

86. Glycerol-3-phosphate dehydrogenase (NAD), EC 1.1.1.94
   Glycerol 3-phosphate + NAD+ ⇌ Dihydroxyacetone phosphate + H+ + NADH  (cytosol)
   Genes: WP_020561541.1

87. Glycerol-3-phosphate dehydrogenase (NADP), EC 1.1.1.94
   Dihydroxyacetone phosphate + H+ + NADPH → Glycerol 3-phosphate + NADP+  (cytosol)
   Genes: WP_020562486.1

88. Glycerol 3 phosphate dehydrogenase  menaquinone 7
   Glycerol 3-phosphate + Menaquinone 7 → Dihydroxyacetone phosphate + Menaquinol 7  (cytosol)
   Genes: WP_020565782.1

89. Lysophospholipase L2 (2-acylglycerophosphotidate, n-C12:0), EC 3.1.1.5
   2-dodecanoyl-sn-glycerol 3-phosphate + H2O → Dodecanoate (n-C12:0) + Glycerol 3-phosphate + 2 H+  (cytosol)

90. Lysophospholipase L2 (2-acylglycerophosphotidate, n-C14:0), EC 3.1.1.5
   2-tetradecanoyl-sn-glycerol 3-phosphate + H2O → Glycerol 3-phosphate + 2 H+ + Tetradecanoate (n-C14:0)  (cytosol)

91. Lysophospholipase L2 (2-acylglycerophosphotidate, n-C16:0), EC 3.1.1.5
   2-hexadecanoyl-sn-glycerol 3-phosphate + H2O → Glycerol 3-phosphate + 2 H+ + Hexadecanoate (n-C16:0)  (cytosol)

92. Lysophospholipase L2 (2-acylglycerophosphotidate, n-C16:1)
   2-hexadec-9-enoyl-sn-glycerol 3-phosphate + H2O → Glycerol 3-phosphate + 2 H+ + Hexadecenoate (n-C16:1)  (cytosol)

93. Lysophospholipase L2 (2-acylglycerophosphotidate, n-C18:0), EC 3.1.1.5
   2-octadecanoyl-sn-glycerol 3-phosphate + H2O → Glycerol 3-phosphate + 2 H+ + Octadecanoate (n-C18:0)  (cytosol)

94. Lysophospholipase L2 (2-acylglycerophosphotidate, n-C18:1)
   2-octadec-11-enoyl-sn-glycerol 3-phosphate + H2O → Glycerol 3-phosphate + 2 H+ + Octadecenoate (n-C18:1)  (cytosol)

95. Lysophospholipase L2 (2-acylglycerophosphoethanolamine, n-C12:0)
   2-Acyl-sn-glycero-3-phosphoethanolamine (n-C12:0) + H2O → Dodecanoate (n-C12:0) + Sn-Glycero-3-phosphoethanolamine + H+  (cytosol)

96. Glycerophosphodiester phosphodiesterase (Glycerophosphoethanolamine), EC 3.1.4.46
   Sn-Glycero-3-phosphoethanolamine + H2O → Ethanolamine + Glycerol 3-phosphate + H+  (cytosol)
   Genes: WP_020564652.1 or WP_020565587.1

97. Lysophospholipase L2 (2-acylglycerophosphoethanolamine, n-C16:0), EC 3.1.1.5
   2-Acyl-sn-glycero-3-phosphoethanolamine (n-C16:0) + H2O → Sn-Glycero-3-phosphoethanolamine + H+ + Hexadecanoate (n-C16:0)  (cytosol)
   Genes: WP_020562168.1

98. Lysophospholipase L2 (2-acylglycerophosphoethanolamine, n-C16:1)
   2-Acyl-sn-glycero-3-phosphoethanolamine (n-C16:1) + H2O → Sn-Glycero-3-phosphoethanolamine + H+ + Hexadecenoate (n-C16:1)  (cytosol)

99. Lysophospholipase L2 (2-acylglycerophosphoethanolamine, n-C18:0), EC 3.1.1.5
   2-Acyl-sn-glycero-3-phosphoethanolamine (n-C18:0) + H2O → Sn-Glycero-3-phosphoethanolamine + H+ + Octadecanoate (n-C18:0)  (cytosol)
   Genes: WP_020562168.1

100. Lysophospholipase L2 (2-acylglycerophosphoethanolamine, n-C18:1)
   2-Acyl-sn-glycero-3-phosphoethanolamine (n-C18:1) + H2O → Sn-Glycero-3-phosphoethanolamine + H+ + Octadecenoate (n-C18:1)  (cytosol)

101. Phosphatidate phosphatase (periplasmic, n-C14:1)
   H2O + 1,2-ditetradec-7-enoyl-sn-glycerol 3-phosphate → 1,2-Diacyl-sn-glycerol (ditetradec-7-enoyl, n-C14:1) + Phosphate  (periplasm)

102. Phosphatidylglycerol phosphate phosphatase (periplasm, n-C14:0), EC 3.1.3.27
   H2O + Phosphatidylglycerophosphate (didodecanoyl, n-C12:0) → Phosphatidylglycerol (didodecanoyl, n-C12:0) + Phosphate  (periplasm)
   Genes: WP_020561604.1

103. Phospholipase A1 (phosphatidylglycerol, n-C12:0) (periplasm)
   H2O + Phosphatidylglycerol (didodecanoyl, n-C12:0) → 2-Acyl-sn-glycero-3-phosphoglycerol (n-C12:0) + Dodecanoate (n-C12:0) + H+  (periplasm)

104. Phospholipase A2 (phosphatidylglycerol, n-C12:0) (periplasm)
   H2O + Phosphatidylglycerol (didodecanoyl, n-C12:0) → 1-Acyl-sn-glycero-3-phosphoglycerol (n-C12:0) + Dodecanoate (n-C12:0) + H+  (periplasm)

105. Lysophospholipase L1 (2-acylglycerophosphoglycerol, n-C12:0) (periplasm)
   1-Acyl-sn-glycero-3-phosphoglycerol (n-C12:0) + H2O → Dodecanoate (n-C12:0) + Glycerophosphoglycerol + H+  (periplasm)
   Genes: WP_020561621.1

106. Phosphatidylglycerol phosphate phosphatase (periplasm, n-C14:0)
   H2O + Phosphatidylglycerophosphate (ditetradecanoyl, n-C14:0) → Phosphatidylglycerol (ditetradecanoyl, n-C14:0) + Phosphate  (periplasm)
   Genes: WP_020561604.1

107. Phospholipase A1 (phosphatidylglycerol, n-C14:0) (periplasm)
   H2O + Phosphatidylglycerol (ditetradecanoyl, n-C14:0) → 2-Acyl-sn-glycero-3-phosphoglycerol (n-C14:0) + H+ + Tetradecanoate (n-C14:0)  (periplasm)

108. Phospholipase A2 (phosphatidylglycerol, n-C14:0) (periplasm)
   H2O + Phosphatidylglycerol (ditetradecanoyl, n-C14:0) → 1-Acyl-sn-glycero-3-phosphoglycerol (n-C14:0) + H+ + Tetradecanoate (n-C14:0)  (periplasm)

109. Lysophospholipase L1 (2-acylglycerophosphoglycerol, n-C14:0) (periplasm)
   1-Acyl-sn-glycero-3-phosphoglycerol (n-C14:0) + H2O → Glycerophosphoglycerol + H+ + Tetradecanoate (n-C14:0)  (periplasm)
   Genes: WP_020561621.1

110. Phosphatidylglycerol phosphate phosphatase (periplasm, n-C14:1)
   H2O + Phosphatidylglycerophosphate (ditetradec-7-enoyl, n-C14:1) → Phosphatidylglycerol (ditetradec-7-enoyl, n-C14:1) + Phosphate  (periplasm)
   Genes: WP_020561604.1

111. Phospholipase A1 (phosphatidylglycerol, n-C14:1) (periplasm)
   H2O + Phosphatidylglycerol (ditetradec-7-enoyl, n-C14:1) → 2-Acyl-sn-glycero-3-phosphoglycerol (n-C14:1) + H+ + Tetradecenoate (n-C14:1)  (periplasm)

112. Phospholipase A2 (phosphatidylglycerol, n-C14:1) (periplasm)
   H2O + Phosphatidylglycerol (ditetradec-7-enoyl, n-C14:1) → 1-Acyl-sn-glycero-3-phosphoglycerol (n-C14:1) + H+ + Tetradecenoate (n-C14:1)  (periplasm)

113. Lysophospholipase L1 (2-acylglycerophosphoglycerol, n-C14:1) (periplasm)
   1-Acyl-sn-glycero-3-phosphoglycerol (n-C14:1) + H2O → Glycerophosphoglycerol + H+ + Tetradecenoate (n-C14:1)  (periplasm)
   Genes: WP_020561621.1

114. Phosphatidylglycerol phosphate phosphatase (periplasm, n-C16:0), EC 3.1.3.27
   H2O + Phosphatidylglycerophosphate (dihexadecanoyl, n-C16:0) → Phosphatidylglycerol (dihexadecanoyl, n-C16:0) + Phosphate  (periplasm)
   Genes: WP_020561604.1

115. Phospholipase A1 (phosphatidylglycerol, n-C16:0) (periplasm)
   H2O + Phosphatidylglycerol (dihexadecanoyl, n-C16:0) → 2-Acyl-sn-glycero-3-phosphoglycerol (n-C16:0) + H+ + Hexadecanoate (n-C16:0)  (periplasm)

116. Phospholipase A2 (phosphatidylglycerol, n-C16:0) (periplasm)
   H2O + Phosphatidylglycerol (dihexadecanoyl, n-C16:0) → 1-Acyl-sn-glycero-3-phosphoglycerol (n-C16:0) + H+ + Hexadecanoate (n-C16:0)  (periplasm)

117. Lysophospholipase L1 (2-acylglycerophosphoglycerol, n-C16:0) (periplasm)
   1-Acyl-sn-glycero-3-phosphoglycerol (n-C16:0) + H2O → Glycerophosphoglycerol + H+ + Hexadecanoate (n-C16:0)  (periplasm)
   Genes: WP_020561621.1

118. Phosphatidylglycerol phosphate phosphatase (periplasm, n-C16:1), EC 3.1.3.27
   H2O + Phosphatidylglycerophosphate (dihexadec-9-enoyl, n-C16:1) → Phosphatidylglycerol (dihexadec-9-enoyl, n-C16:1) + Phosphate  (periplasm)
   Genes: WP_020561604.1

119. Phospholipase A1 (phosphatidylglycerol, n-C16:1) (periplasm)
   H2O + Phosphatidylglycerol (dihexadec-9-enoyl, n-C16:1) → 2-Acyl-sn-glycero-3-phosphoglycerol (n-C16:1) + H+ + Hexadecenoate (n-C16:1)  (periplasm)

120. Phospholipase A2 (phosphatidylglycerol, n-C16:1) (periplasm)
   H2O + Phosphatidylglycerol (dihexadec-9-enoyl, n-C16:1) → 1-Acyl-sn-glycero-3-phosphoglycerol (n-C16:1) + H+ + Hexadecenoate (n-C16:1)  (periplasm)

121. Lysophospholipase L1 (2-acylglycerophosphoglycerol, n-C16:1) (periplasm)
   1-Acyl-sn-glycero-3-phosphoglycerol (n-C16:1) + H2O → Glycerophosphoglycerol + H+ + Hexadecenoate (n-C16:1)  (periplasm)
   Genes: WP_020561621.1

122. Phosphatidylglycerol phosphate phosphatase (periplasm, n-C18:0), EC 3.1.3.27
   H2O + Phosphatidylglycerophosphate (dioctadecanoyl, n-C18:0) → Phosphatidylglycerol (dioctadecanoyl, n-C18:0) + Phosphate  (periplasm)
   Genes: WP_020561604.1

123. Phospholipase A1 (phosphatidylglycerol, n-C18:0) (periplasm)
   H2O + Phosphatidylglycerol (dioctadecanoyl, n-C18:0) → 2-Acyl-sn-glycero-3-phosphoglycerol (n-C18:0) + H+ + Octadecanoate (n-C18:0)  (periplasm)

124. Phospholipase A2 (phosphatidylglycerol, n-C18:0) (periplasm)
   H2O + Phosphatidylglycerol (dioctadecanoyl, n-C18:0) → 1-Acyl-sn-glycero-3-phosphoglycerol (n-C18:0) + H+ + Octadecanoate (n-C18:0)  (periplasm)

125. Lysophospholipase L1 (2-acylglycerophosphoglycerol, n-C18:0) (periplasm)
   1-Acyl-sn-glycero-3-phosphoglycerol (n-C18:0) + H2O → Glycerophosphoglycerol + H+ + Octadecanoate (n-C18:0)  (periplasm)
   Genes: WP_020561621.1

126. Phosphatidylglycerol phosphate phosphatase (periplasm, n-C18:1), EC 3.1.3.27
   H2O + Phosphatidylglycerophosphate (dioctadec-11-enoyl, n-C18:1) → Phosphatidylglycerol (dioctadec-11-enoyl, n-C18:1) + Phosphate  (periplasm)
   Genes: WP_020561604.1

127. Phospholipase A1 (phosphatidylglycerol, n-C18:1) (periplasm)
   H2O + Phosphatidylglycerol (dioctadec-11-enoyl, n-C18:1) → 2-Acyl-sn-glycero-3-phosphoglycerol (n-C18:1) + H+ + Octadecenoate (n-C18:1)  (periplasm)

128. Phospholipase A2 (phosphatidylglycerol, n-C18:1) (periplasm)
   H2O + Phosphatidylglycerol (dioctadec-11-enoyl, n-C18:1) → 1-Acyl-sn-glycero-3-phosphoglycerol (n-C18:1) + H+ + Octadecenoate (n-C18:1)  (periplasm)

129. Lysophospholipase L1 (2-acylglycerophosphoglycerol, n-C18:1) (periplasm)
   1-Acyl-sn-glycero-3-phosphoglycerol (n-C18:1) + H2O → Glycerophosphoglycerol + H+ + Octadecenoate (n-C18:1)  (periplasm)
   Genes: WP_020561621.1

130. Phospholipase A1 (phosphatidate, n-C12:0) (periplasm), EC 3.1.1.32
   H2O + 1,2-didodecanoyl-sn-glycerol 3-phosphate → 2-dodecanoyl-sn-glycerol 3-phosphate + Dodecanoate (n-C12:0)  (periplasm)

131. Phospholipase A1 (phosphatidate, n-C14:0) (periplasm), EC 3.1.1.32
   H2O + 1,2-ditetradecanoyl-sn-glycerol 3-phosphate → 2-tetradecanoyl-sn-glycerol 3-phosphate + Tetradecanoate (n-C14:0)  (periplasm)

132. Phospholipase A1 (phosphatidate, n-C16:0) (periplasm), EC 3.1.1.32
   H2O + 1,2-dihexadecanoyl-sn-glycerol 3-phosphate → 2-hexadecanoyl-sn-glycerol 3-phosphate + Hexadecanoate (n-C16:0)  (periplasm)

133. Phospholipase A1 (phosphatidate, n-C16:1) (periplasm)
   H2O + 1,2-dihexadec-9-enoyl-sn-glycerol 3-phosphate → 2-hexadec-9-enoyl-sn-glycerol 3-phosphate + Hexadecenoate (n-C16:1)  (periplasm)

134. Phospholipase A1 (phosphatidate, n-C18:0) (periplasm), EC 3.1.1.32
   H2O + 1,2-dioctadecanoyl-sn-glycerol 3-phosphate → 2-octadecanoyl-sn-glycerol 3-phosphate + Octadecanoate (n-C18:0)  (periplasm)

135. Phospholipase A1 (phosphatidate, n-C18:1) (periplasm)
   H2O + 1,2-dioctadec-11-enoyl-sn-glycerol 3-phosphate → 2-octadec-11-enoyl-sn-glycerol 3-phosphate + Octadecenoate (n-C18:1)  (periplasm)

136. Phospholipase A1 (phosphatidylethanolamine, n-C12:0) (periplasm)
   H2O + Phosphatidylethanolamine (didodecanoyl, n-C12:0) → 2-Acyl-sn-glycero-3-phosphoethanolamine (n-C12:0) + Dodecanoate (n-C12:0) + H+  (periplasm)

137. Phospholipase A1 (phosphatidylethanolamine, n-C14:0) (periplasm)
   H2O + Phosphatidylethanolamine (ditetradecanoyl, n-C14:0) → 2-Acyl-sn-glycero-3-phosphoethanolamine (n-C14:0) + H+ + Tetradecanoate (n-C14:0)  (periplasm)

138. Phospholipase A1 (phosphatidylethanolamine, n-C14:1) (periplasm)
   H2O + Phosphatidylethanolamine (ditetradec-7-enoyl, n-C14:1) → 2-Acyl-sn-glycero-3-phosphoethanolamine (n-C14:1) + H+ + Tetradecenoate (n-C14:1)  (periplasm)

139. Phospholipase A1 (phosphatidylethanolamine, n-C16:0) (periplasm), EC 3.1.1.32
   H2O + Phosphatidylethanolamine (dihexadecanoyl, n-C16:0) → 2-Acyl-sn-glycero-3-phosphoethanolamine (n-C16:0) + H+ + Hexadecanoate (n-C16:0)  (periplasm)

140. Phospholipase A1 (phosphatidylethanolamine, n-C16:1) (periplasm)
   H2O + Phosphatidylethanolamine (dihexadec-9enoyl, n-C16:1) → 2-Acyl-sn-glycero-3-phosphoethanolamine (n-C16:1) + H+ + Hexadecenoate (n-C16:1)  (periplasm)

141. Phospholipase A1 (phosphatidylethanolamine, n-C18:0) (periplasm), EC 3.1.1.32
   H2O + Phosphatidylethanolamine (dioctadecanoyl, n-C18:0) → 2-Acyl-sn-glycero-3-phosphoethanolamine (n-C18:0) + H+ + Octadecanoate (n-C18:0)  (periplasm)

142. Phospholipase A1 (phosphatidylethanolamine, n-C18:1) (periplasm)
   H2O + Phosphatidylethanolamine (dioctadec-11-enoyl, n-C18:1) → 2-Acyl-sn-glycero-3-phosphoethanolamine (n-C18:1) + H+ + Octadecenoate (n-C18:1)  (periplasm)